Tetrahydrofolate interconversion in Adineta ricciae

Class: One-carbon metabolism. Proteins placed by automatic annotation (unreviewed entries).

Member: glycine hydroxymethyltransferase (EC 2.1.2.1). Genes: XAT740_LOCUS6107 (A0A813WLZ9), XAT740_LOCUS31113 (A0A814TU18), XAT740_LOCUS30530 (A0A815G1X6), XAT740_LOCUS31198 (A0A815H137)
  (6R)-5,10-methylene-5,6,7,8-tetrahydrofolate + glycine + H2O = (6S)-5,6,7,8-tetrahydrofolate + L-serine [RHEA:15481]
Member: methylenetetrahydrofolate reductase (NADPH) (EC 1.5.1.53); methylenetetrahydrofolate reductase [NAD(P)H] (EC 1.5.1.20). Genes: XAT740_LOCUS8942 (A0A813PW86), XAT740_LOCUS18241 (A0A814NV54)
  (6S)-5-methyl-5,6,7,8-tetrahydrofolate + NADP(+) = (6R)-5,10-methylene-5,6,7,8-tetrahydrofolate + NADPH + H(+) [RHEA:19817]
Member: methenyltetrahydrofolate cyclohydrolase (EC 3.5.4.9); formate--tetrahydrofolate ligase (EC 6.3.4.3). Genes: XAT740_LOCUS12996 (A0A813U5Y1), XAT740_LOCUS19366 (A0A814QJX9)
  (6R)-5,10-methenyltetrahydrofolate + H2O = (6R)-10-formyltetrahydrofolate + H(+) [RHEA:23700]
  (6S)-5,6,7,8-tetrahydrofolate + formate + ATP = (6R)-10-formyltetrahydrofolate + ADP + phosphate [RHEA:20221]
